Response to submergence

Organism: Glycine max
Source: Plant Reactome R-GMA-9030860; GO: response to water (GO:0009415)

Inferred computationally, by protein orthology, from the curated rice pathway; names of forms and residue numbers follow that pathway's proteins.

Part of: Responses to stimuli: abiotic stimuli and stresses
Sub-pathways:
- Underwater shoot and internode elongation

Members (sub-pathways included) (2): SPL9C, SPL9D